Organism: Flavobacterium fryxellicola. Proteins placed by automatic annotation (unreviewed entries).

Member: N-acetylmuramic acid 6-phosphate etherase (EC 4.2.1.126). Genes: murQ (FBFR_11915, A0A167WCU5)
  N-acetyl-D-muramate 6-phosphate + H2O = N-acetyl-D-glucosamine 6-phosphate + (R)-lactate [RHEA:26410]

Pathway: N-acetylmuramate degradation (amino-sugar metabolism) in Flavobacterium fryxellicola.
